Glutathione metabolism - Veillonella parvula
KEGG pathway vpr00480
Organism: Veillonella parvula (Prokaryotes > Bacteria > other Bacillota > Veillonella)
Projected from a reference pathway through KEGG orthologs, so not all of it need apply to this organism.
Class: Metabolism > Metabolism of other amino acids

Reactions
- 5-Oxoproline => L-Glutamate. ATP + 5-Oxoproline + 2 H2O <=> ADP + Orthophosphate + L-Glutamate (R00251, EC 3.5.2.9). Catalysed by 5-oxoprolinase (ATP-hydrolysing) subunit A: Vpar_0460.
- Glutathione => Glutathione disulfide. Hydrogen peroxide + 2 Glutathione <=> Glutathione disulfide + 2 H2O (R00274, EC 1.11.1.9). Catalysed by glutathione peroxidase: Vpar_1713.
- Cys-Gly => Glycine + L-Cysteine. Cys-Gly + H2O <=> L-Cysteine + Glycine (R00899, EC 3.4.13.-). Catalysed by dipeptidase D: Vpar_0275.
- R-S-Cysteinylglycine => S-Substituted L-cysteine + Glycine. R-S-Cysteinylglycine + H2O <=> S-Substituted L-cysteine + Glycine (R04951, EC 3.4.13.-). Catalysed by dipeptidase D: Vpar_0275.
- Putrescine => Spermidine. S-Adenosylmethioninamine + Putrescine <=> 5'-Methylthioadenosine + Spermidine (R01920, EC 2.5.1.16). Catalysed by spermidine synthase: Vpar_1369.
- Cadaverine => Aminopropylcadaverine. S-Adenosylmethioninamine + Cadaverine <=> 5'-Methylthioadenosine + Aminopropylcadaverine (R08359, EC 2.5.1.16). Catalysed by spermidine synthase: Vpar_1369.
